One subsystem of EMBL GEMs Tenacibaculum holothuriorum S2 2, a genome-scale metabolic model of Tenacibaculum holothuriorum S2 2: 3 reactions and 2 genes.
The model file names no subsystems; reactions are grouped by the subsystem or pathway that their identifiers have in BiGG, VMH, KEGG or MetaCyc, so a group may be only a fragment of its pathway.

1. Choline dehydrogenase, EC 1.1.1.1
   Choline + NAD+ => Betaine aldehyde + H+ + NADH  (cytosol)

2. D amino acid oxidase, EC 1.4.3.3
   D-Alanine + H2O + O2 => Hydrogen peroxide + Ammonium + Pyruvate  (cytosol)
   Genes: WP_086031213.1

3. G glutamyltransferase, EC 2.3.2.2
   L-Alanine + Reduced glutathione => Cys-Gly + 5 L Glutamyl L alanine  (cytosol)
   Genes: WP_086030800.1

Subsystem: Other Amino Acid Metabolism